A KEGG organism pathway
Organism: Virgibacillus halodenitrificans (Prokaryotes > Bacteria > Bacilli > Virgibacillus)
Projected from a reference pathway through KEGG orthologs, so not all of it need apply to this organism.

[Reactions]
  L-Asparagine => L-Aspartate. L-Asparagine + H2O <=> L-Aspartate + Ammonia (R00485, EC 3.5.1.1). Catalysed by L-asparaginase: BME96_09620.
  3-Cyano-L-alanine => gamma-Glutamyl-beta-cyanoalanine. 3-Cyano-L-alanine + L-Glutamate <=> gamma-Glutamyl-beta-cyanoalanine + H2O (R03970, EC 2.3.2.2). Catalysed by gamma-glutamyltranspeptidase / glutathione hydrolase: BME96_14610.
  3-Aminopropiononitrile => gamma-Glutamyl-beta-aminopropiononitrile. 3-Aminopropiononitrile + L-Glutamate <=> gamma-Glutamyl-beta-aminopropiononitrile + H2O (R03971, EC 2.3.2.2). Catalysed by gamma-glutamyltranspeptidase / glutathione hydrolase: BME96_14610.
  Glycine <=> L-Serine. 5,10-Methylenetetrahydrofolate + Glycine + H2O <=> Tetrahydrofolate + L-Serine (R00945, EC 2.1.2.1). Catalysed by glycine hydroxymethyltransferase: BME96_16830.

The pathway described above: Cyanoamino acid metabolism - Virgibacillus halodenitrificans
KEGG pathway vhl00460
Class: Metabolism > Metabolism of other amino acids
